Organism: Cladophialophora psammophila CBS 110553. Proteins placed by automatic annotation (unreviewed entries).

Other members. Genes: A1O5_07191 (W9WQB5), A1O5_08721 (W9WTX2)

Pathway: oxidative phosphorylation (energy metabolism) in Cladophialophora psammophila CBS 110553.
